Organism: Mus musculus
EC: 1.1.1.45

Reactions catalysed
Gulonic acid + NAD <=> 3-Dehydro-L-gulonate + NADH + Hydrogen Ion

Enzyme or complex: L-Gulonate:NAD+ 3-oxidoreductase (L-gulonate 3-dehydrogenase, Cryl1, UniProt A7VMV2)